Heme O biosynthesis in Salinicoccus hispanicus

Class: Porphyrin-containing compound metabolism. Proteins placed by automatic annotation (unreviewed entries).

Sub-pathway: heme O from protoheme
Step 1 of 1: heme o synthase (EC 2.5.1.141). Genes: ctaB (GQ671_00490, A0A6N8TV54)
  heme b + (2E,6E)-farnesyl diphosphate + H2O = Fe(II)-heme o + diphosphate [RHEA:28070]
